Escherichia coli SCU-318

Carbohydrate-active enzymes of this genome, by CAZy family (locus or protein name [GenBank protein]).
Taxonomy ID: 562
Lineage: cellular organisms; Bacteria; Pseudomonadati; Pseudomonadota; Gammaproteobacteria; Enterobacterales; Enterobacteriaceae; Escherichia
Glycoside Hydrolases (GH) in 41 proteins; GlycosylTransferases (GT) in 34 proteins; Carbohydrate Esterases (CE) in 6 proteins; Carbohydrate-Binding Modules (CBM) in 7 proteins

GH1 (2): HHJ47_15030 (AscB) [QJG59034.1]; HHJ47_15895 (BglA) [QJG59176.1]
GH2 (3): HHJ47_02420 (LacZ) [QJG56988.1]; HHJ47_09365 (UidA) [QJG58111.1]; HHJ47_16980 (EbgA) [QJG59364.1]
GH3 (2): HHJ47_06385 (NagZ) [QJG57639.1]; HHJ47_12160 (BglX) [QJG58576.1]
GH4 (3): HHJ47_09965 (CelF) [QJG58212.1]; HHJ47_20165 [QJG59906.1]; HHJ47_22370 (MelA) [QJG60252.1]
GH8 (1): HHJ47_19330 (BcsZ) [QJG59772.1]
GH13 (3): HHJ47_23005 (TreC) [QJG60360.1]; HHJ47_10950 (AmyA) [QJG58376.1]; HHJ47_19545 (MalS) [QJG59807.1]
GH23 (4): HHJ47_14270 (MltF) [QJG58928.1]; HHJ47_07005 (EmtA) [QJG57743.1]; HHJ47_00675 (SltY) [QJG56721.1]; HHJ47_16275 (MltC) [QJG60565.1]
GH23+CBM50+CBM50 (1): HHJ47_01785 (MltD) [QJG56900.1]
GH24 (3): HHJ47_07520 [QJG57828.1]; HHJ47_08260 (RrrD) [QJG57941.1]; HHJ47_06700 (RrrD) [QJG57696.1]
GH25 (1): HHJ47_12005 [QJG58545.1]
GH31 (3): HHJ47_04995 [QJG57405.1]; HHJ47_21155 (YihQ) [QJG60054.1]; HHJ47_19960 (YicI) [QJG59876.1]
GH32 (1): HHJ47_13320 [QJG58772.1]
GH37 (2): HHJ47_19255 (TreF) [QJG59759.1]; HHJ47_07055 (TreA) [QJG57752.1]
GH63 (1): HHJ47_17000 (YgjK) [QJG59368.1]
GH77 (1): HHJ47_18540 (MalQ) [QJG59640.1]
GH102 (1): HHJ47_15530 (MltA) [QJG59118.1]
GH103 (1): HHJ47_14955 (MltB) [QJG59020.1]
GH186 (2): HHJ47_06090 (MdoG) [QJG60466.1]; HHJ47_08475 (OpgD) [QJG57972.1]
GHnc (4): HHJ47_11330 [QJG58434.1]; HHJ47_19540 [QJG59806.1]; HHJ47_24000 [QJG60681.1]; HHJ47_06335 (YceG) [QJG57630.1]
GT2 (8): HHJ47_11790 (WcaA) [QJG58509.1]; HHJ47_02500 [QJG57002.1]; HHJ47_11770 (WcaE) [QJG58505.1]; HHJ47_19770 (WaaH) [QJG59847.1]; HHJ47_06095 (MdoH) [QJG57586.1]; HHJ47_00045 (fragment) [QJG56617.1]; HHJ47_12780 (ArnC) [QJG58683.1]; HHJ47_18900 [QJG59705.1]
GT4 (4): HHJ47_11745 (WcaI) [QJG58501.1]; HHJ47_11715 (WcaL) [QJG58495.1]; HHJ47_11780 (WcaC) [QJG58507.1]; HHJ47_19835 [QJG59855.1]
GT5 (1): HHJ47_18630 (GlgA) [QJG59655.1]
GT8 (1): HHJ47_19825 (WaaO) (fragment) [QJG60585.1]
GT9 (2): HHJ47_19795 (RfaF) [QJG59851.1]; HHJ47_19800 (RfaC) [QJG59852.1]
GT19 (1): HHJ47_01635 (LpxB) [QJG56878.1]
GT20 (1): HHJ47_10790 (OtsA) [QJG58349.1]
GT26 (1): HHJ47_20725 (RffM) [QJG59992.1]
GT28 (1): HHJ47_01195 (MurG) [QJG56803.1]
GT35 (2): HHJ47_18625 (GlgP) [QJG59654.1]; HHJ47_18545 (MalP) [QJG59641.1]
GT51 (4): HHJ47_01475 (MrcB) [QJG56853.1]; HHJ47_18440 (MrcA) [QJG59620.1]; HHJ47_14075 (PbpC) [QJG58891.1]; HHJ47_17630 (MtgA) [QJG59478.1]
GT56 (1): HHJ47_20715 (RffT) [QJG59990.1]
GT83 (1): HHJ47_12795 (ArnT) [QJG58686.1]
GT107+GT107 (1): HHJ47_16325 [QJG59249.1]
GT119 (2): HHJ47_03765 (MrdB) [QJG57210.1]; HHJ47_01190 (FtsW) [QJG56802.1]
GT120 (1): HHJ47_20720 (WzyE) [QJG59991.1]
GT121 (1): HHJ47_19805 (RfaL) [QJG59853.1]
GTnc (1): HHJ47_03385 (NrfB) [QJG57148.1]
CE8 (1): HHJ47_04745 [QJG57358.1]
CE9 (2): HHJ47_03960 (NagA) [QJG57235.1]; HHJ47_17270 (NagA) [QJG59416.1]
CE11 (1): HHJ47_01225 (LpxC) [QJG56809.1]
CEnc (2): HHJ47_00160 [QJG56637.1]; HHJ47_09960 (ChbG) [QJG58211.1]
CBM48+GH13 (2): HHJ47_18645 (GlgB) [QJG59658.1]; HHJ47_18640 (GlgX) [QJG59657.1]
CBM50 (4): HHJ47_15165 (NlpD) [QJG59055.1]; HHJ47_10600 (MepM) [QJG58318.1]; HHJ47_15710 [QJG59148.1]; HHJ47_14765 (KbP) [QJG58991.1]